RNA polymerase - Paenarthrobacter sp. GOM3
KEGG pathway pago03020
Organism: Paenarthrobacter sp. GOM3 (Prokaryotes > Bacteria > Actinomycetota > Paenarthrobacter)
Derived from the reference map by orthology, which does not show that the pathway is active here.
Class: Genetic Information Processing > Transcription

## Genes
* rpoB (IRJ34_14820): (GenBank) DNA-directed RNA polymerase subunit beta [K03043; EC 2.7.7.6]
* IRJ34_14815: DNA-directed RNA polymerase subunit beta' [K03046; EC 2.7.7.6]
* IRJ34_14620: DNA-directed RNA polymerase subunit alpha [K03040; EC 2.7.7.6]
* rpoZ (IRJ34_11405): (GenBank) DNA-directed RNA polymerase subunit omega [K03060; EC 2.7.7.6]
